KEGG_DNA_EXCISION_REPAIR_PROTEIN_ERCC-6
Populus trichocarpa, PlantGSEA

DNA excision repair protein ERCC-6

Genes (1):
Potri.005G226500
